EMBL GEMs Pseudomonas syringae pv tomato str DC3000: Fatty Acid Metabolism
Organism: Pseudomonas syringae pv tomato str DC3000
4 reactions and 1 gene.
The model file names no subsystems; reactions are grouped by the subsystem or pathway that their identifiers have in BiGG, VMH, KEGG or MetaCyc, so a group may be only a fragment of its pathway.

1. PLCD
   H2O + Phosphatidyl 1D myo inositol → 1,2-Diacyl-sn-glycerol (dihexadecanoyl, n-C16:0) + H+ + 1D-myo-Inositol 1-phosphate  (cytosol)
   Genes: NP_793423.1

2. PLIPA1E160, EC 3.1.1.32
   H2O + Phosphatidylethanolamine (dihexadecanoyl, n-C16:0) → 2-Acyl-sn-glycero-3-phosphoethanolamine (n-C16:0) + H+ + Hexadecanoate (n-C16:0)  (cytosol)

3. PLIPA1E180, EC 3.1.1.32
   H2O + Phosphatidylethanolamine (dioctadecanoyl, n-C18:0) → 2-Acyl-sn-glycero-3-phosphoethanolamine (n-C18:0) + H+ + Octadecanoate (n-C18:0)  (cytosol)

4. FAS200
   3 H+ + Malonyl-CoA + 2 NADPH + Octadecanoate (n-C18:0) → CO2 + CoA + H2O + 2 NADP+ + Arachidic acid  (cytosol)